A KEGG organism pathway
Organism: Proteiniphilum propionicum (Prokaryotes > Bacteria > Bacteroidota > Proteiniphilum)
Projected from a reference pathway through KEGG orthologs, so not all of it need apply to this organism.
Only part of this genome's gene assignments is listed here.

## Reaction sequence 1 (genes listed for only part of it)
Step 1: 3-Phospho-D-glycerate => 3-Phosphonooxypyruvate. Reaction R01513.
Step 2: 3-Phosphonooxypyruvate => O-Phospho-L-serine. O-Phospho-L-serine + 2-Oxoglutarate <=> 3-Phosphonooxypyruvate + L-Glutamate (R04173, EC 2.6.1.52). Catalysed by phosphoserine aminotransferase: serC (KDN43_00070).
Step 3: O-Phospho-L-serine => L-Serine. O-Phospho-L-serine + H2O <=> L-Serine + Orthophosphate (R00582, EC 3.1.3.3). Catalysed by phosphoserine phosphatase: serB (KDN43_15845).

## Further reactions
  2-Phospho-D-glycerate <=> Phosphoenolpyruvate. 2-Phospho-D-glycerate <=> Phosphoenolpyruvate + H2O (R00658, EC 4.2.1.11). Catalysed by enolase 1/2/3: eno (KDN43_01480).
  Oxaloacetate => (S)-Malate. (S)-Malate + NAD+ <=> Oxaloacetate + NADH + H+ (R00342, EC 1.1.1.37). Catalysed by malate dehydrogenase: KDN43_07475.
  Coenzyme M 7-mercaptoheptanoylthreonine-phosphate heterodisulfide => Coenzyme B + Coenzyme M. Coenzyme B + Coenzyme M + 2 Oxidized ferredoxin <=> Coenzyme M 7-mercaptoheptanoylthreonine-phosphate heterodisulfide + 2 Reduced ferredoxin + 2 H+ (R11931, EC 1.8.7.3). Catalysed by heterodisulfide reductase subunit A2: KDN43_11965.
  Coenzyme M 7-mercaptoheptanoylthreonine-phosphate heterodisulfide => Coenzyme B + Coenzyme M. Coenzyme B + Coenzyme M + 2 Coenzyme F420 + 2 Reduced ferredoxin + 2 H+ <=> Coenzyme M 7-mercaptoheptanoylthreonine-phosphate heterodisulfide + 2 Reduced coenzyme F420 + 2 Oxidized ferredoxin (R11928, EC 1.8.98.4). Catalysed by heterodisulfide reductase subunit A2: KDN43_11965.
  Coenzyme M 7-mercaptoheptanoylthreonine-phosphate heterodisulfide => Coenzyme B + Coenzyme M. Coenzyme B + Coenzyme M + 2 Reduced ferredoxin + 2 H+ <=> Coenzyme M 7-mercaptoheptanoylthreonine-phosphate heterodisulfide + 2 Oxidized ferredoxin + 2 Hydrogen (R11943, EC 1.8.98.5). Catalysed by heterodisulfide reductase subunit A2: KDN43_11965.
  Coenzyme M 7-mercaptoheptanoylthreonine-phosphate heterodisulfide => Coenzyme B + Coenzyme M. Coenzyme B + Coenzyme M + 2 Reduced ferredoxin + 2 CO2 + 2 H+ <=> Coenzyme M 7-mercaptoheptanoylthreonine-phosphate heterodisulfide + 2 Oxidized ferredoxin + 2 Formate (R11944, EC 1.8.98.6). Catalysed by heterodisulfide reductase subunit A2: KDN43_11965.
  Acetyl phosphate <=> Acetyl-CoA. Acetyl-CoA + Orthophosphate <=> CoA + Acetyl phosphate (R00230, EC 2.3.1.8). Catalysed by phosphate acetyltransferase: pta (KDN43_01100).
  Acetate <=> Acetyl-CoA. ATP + Acetate + CoA <=> AMP + Diphosphate + Acetyl-CoA (R00235, EC 6.2.1.1). Catalysed by acetyl-CoA synthetase: KDN43_10040.
  (2R)-3-Sulfolactate => 3-Sulfopyruvate. (2R)-3-Sulfolactate + NAD+ <=> 3-Sulfopyruvate + NADH + H+ (R07136, EC 1.1.1.37). Catalysed by malate dehydrogenase: KDN43_07475.
  D-Fructose 6-phosphate => D-Fructose 1,6-bisphosphate. ATP + D-Fructose 6-phosphate <=> ADP + D-Fructose 1,6-bisphosphate (R00756, EC 2.7.1.11). Catalysed by 6-phosphofructokinase 1: pfkA (KDN43_08745); ATP-dependent phosphofructokinase / diphosphate-dependent phosphofructokinase: KDN43_02830.
  2-Phospho-D-glycerate <=> 3-Phospho-D-glycerate (R01518, EC 5.4.2.11, 5.4.2.12). Catalysed by 2,3-bisphosphoglycerate-dependent phosphoglycerate mutase: gpmA (KDN43_04225); 2,3-bisphosphoglycerate-independent phosphoglycerate mutase: KDN43_03490.

The pathway described above: Methane metabolism - Proteiniphilum propionicum
KEGG pathway proj00680
Class: Metabolism > Energy metabolism

Methane is metabolized principally by methanotrophs and methanogens in the global carbon cycle. Methanotrophs consume methane as the only source of carbon, while methanogens produce methane as a metabolic byproduct. Methylotrophs, which are microorganisms that can obtain energy for growth by oxidizing one-carbon compounds, such as methanol and methane, are situated between methanotrophs and methanogens. Methanogens can obtain energy for growth by converting a limited number of substrates to methane under anaerobic conditions. Three types of methanogenic pathways are known: CO2 to methane, methanol to methane, and acetate to methane. Methanogens use 2-mercaptoethanesulfonate (CoM; coenzyme M) as the terminal methyl carrier in methanogenesis and have four enzymes for CoM biosynthesis. Coenzyme B-Coenzyme M heterodisulfide reductase (Hdr), requiring for the final reaction steps of methanogenic pathway, is divided into two types: cytoplasmic HdrABC in most methanogens and membrane-bound HdrED in Methanosarcina species. In methanotrophs and methyltrophs methane is oxidized to form formaldehyde, which is at the diverging point for further oxidation to CO2 for energy source and assimilation for biosynthesis. There are three pathways that convert formaldehyde to C2 or C3 compounds: serine pathway, ribulose monophosphate pathway, and xylulose monophosphate pathway. The first two pathways are found in prokaryotes and the third is found in yeast. As a special case of methylotrophs, various amines can be used as carbon sources in trimethylamine metabolism.
